Organism: Thellungiella parvula
Source: PlantRegMap
Method: promoter motif matches that lie in conserved elements or pass the FunTFBS conservation filter

Targets with a functional binding site (FunTFBS) (17):
Tp1g03020, Tp1g19890, Tp2g00690, Tp2g08400, Tp2g22640, Tp3g12470, Tp3g23210, Tp4g00070, Tp4g13890, Tp4g23470, Tp5g07810, Tp5g08150, Tp5g31650, Tp6g17640, Tp6g25290, Tp7g20150, Tp7g26950

Targets with a motif in a conserved element (80):
Tp1g07360, Tp1g07990, Tp1g09370, Tp1g10670, Tp1g22350, Tp1g26180, Tp1g28180, Tp1g29250, Tp1g34540, Tp1g35740, Tp1g41540, Tp2g01230, Tp2g12220, Tp2g18370, Tp2g20600, Tp2g21690, Tp2g22670, Tp2g28810, Tp2g29270, Tp2g30560, Tp2g30570, Tp3g00800, Tp3g01570, Tp3g06770, Tp3g06780,
Tp3g08840, Tp3g09720, Tp3g14510, Tp3g16150, Tp3g16730, Tp3g17090, Tp3g18400, Tp3g30180, Tp4g01350, Tp4g02380, Tp4g02390, Tp4g06450, Tp4g10820, Tp4g14150, Tp4g15060, Tp4g17320, Tp4g20960, Tp4g21240, Tp4g21540, Tp4g25760, Tp4g29930, Tp5g03020, Tp5g03490, Tp5g07300, Tp5g08180,
Tp5g09220, Tp5g10570, Tp5g10640, Tp5g13650, Tp5g20460, Tp5g28320, Tp5g31230, Tp5g32740, Tp5g33650, Tp5g35510, Tp6g07390, Tp6g13070, Tp6g15590, Tp6g20550, Tp6g23170, Tp6g24340, Tp6g24660, Tp6g26010, Tp6g27590, Tp6g31760, Tp6g34120, Tp6g35700, Tp6g39470, Tp7g05640, Tp7g11550,
Tp7g17480, Tp7g18170, Tp7g21310, Tp7g32850, Tp7g33010

Regulon: Tp7g16320 targets
